Organism: Rattus norvegicus (translated from human by orthology)

Regulation collected from pathway and interaction resources:
A0A0G2JSI8 regulates transcription of [this gene product] [HTRIdb; PMID 20610535]
Foxp3 regulates transcription of [this gene product] [HTRIdb; PMID 20554955]
Binding partners, no direction known: Gabarap [HPRD, SPIKE; PMID 16169070, 17145710]; Pdlim1 [HPRD, SPIKE; PMID 16169070, 17145710]

Target: A6HL41
Identifier: A6HL41